A KEGG organism pathway
Organism: Sporosarcina thermotolerans (Prokaryotes > Bacteria > Bacilli > Sporosarcina)
Projected from a reference pathway through KEGG orthologs, so not all of it need apply to this organism.

Reaction sequence 1 (genes listed for only part of it):
1. Oxaloacetate => Phosphoenolpyruvate. ATP + Oxaloacetate <=> ADP + Phosphoenolpyruvate + CO2 (R00341, EC 4.1.1.49). Catalysed by phosphoenolpyruvate carboxykinase (ATP): pckA (QNH10_10175).
2. Phosphoenolpyruvate <=> 2-Phospho-D-glycerate. Reaction R00658. No gene is listed for this step.
3. 2-Phospho-D-glycerate <=> 3-Phospho-D-glycerate (R01518, EC 5.4.2.11). Catalysed by 2,3-bisphosphoglycerate-dependent phosphoglycerate mutase: QNH10_04005, QNH10_14390.
4. 3-Phospho-D-glycerate <=> 3-Phospho-D-glyceroyl phosphate. ATP + 3-Phospho-D-glycerate <=> ADP + 3-Phospho-D-glyceroyl phosphate (R01512, EC 2.7.2.3). Catalysed by phosphoglycerate kinase: QNH10_08040.
5. 3-Phospho-D-glyceroyl phosphate <=> D-Glyceraldehyde 3-phosphate. D-Glyceraldehyde 3-phosphate + Orthophosphate + NAD+ <=> 3-Phospho-D-glyceroyl phosphate + NADH + H+ (R01061, EC 1.2.1.12, 1.2.1.59). Catalysed by glyceraldehyde 3-phosphate dehydrogenase (phosphorylating): gap (QNH10_08035); glyceraldehyde-3-phosphate dehydrogenase (NAD(P)+) (phosphorylating): QNH10_16545. Alternatively: D-Glyceraldehyde 3-phosphate + Orthophosphate + NADP+ <=> 3-Phospho-D-glyceroyl phosphate + NADPH + H+ (R01063, EC 1.2.1.59). Catalysed by glyceraldehyde-3-phosphate dehydrogenase (NAD(P)+) (phosphorylating): QNH10_16545.
6. D-Glyceraldehyde 3-phosphate <=> Glycerone phosphate (R01015, EC 5.3.1.1). Catalysed by triosephosphate isomerase (TIM): tpiA (QNH10_08045).
7. Glycerone phosphate + D-Glyceraldehyde 3-phosphate <=> D-Fructose 1,6-bisphosphate. Reaction R01068. No gene is listed for this step.
8. D-Fructose 1,6-bisphosphate => D-Fructose 6-phosphate. D-Fructose 1,6-bisphosphate + H2O <=> D-Fructose 6-phosphate + Orthophosphate (R00762, EC 3.1.3.11). Catalysed by fructose-1,6-bisphosphatase II: glpX (QNH10_00320).

Further reactions:
Pyruvate + Thiamin diphosphate => 2-(alpha-Hydroxyethyl)thiamine diphosphate. Pyruvate + Thiamin diphosphate <=> 2-(alpha-Hydroxyethyl)thiamine diphosphate + CO2 (R00014, EC 1.2.4.1). Catalysed by pyruvate dehydrogenase E1 component subunit alpha: pdhA (QNH10_11055).
2-(alpha-Hydroxyethyl)thiamine diphosphate + Enzyme N6-(lipoyl)lysine <=> [Dihydrolipoyllysine-residue acetyltransferase] S-acetyldihydrolipoyllysine + Thiamin diphosphate (R03270, EC 1.2.4.1). Catalysed by pyruvate dehydrogenase E1 component subunit alpha: pdhA.
Enzyme N6-(dihydrolipoyl)lysine <=> Enzyme N6-(lipoyl)lysine. Enzyme N6-(dihydrolipoyl)lysine + NAD+ <=> Enzyme N6-(lipoyl)lysine + NADH + H+ (R07618, EC 1.8.1.4). Catalysed by dihydrolipoyl dehydrogenase: QNH10_13675, lpdA (QNH10_14880).
Acetate => Acetyl-CoA. ATP + Acetate + CoA <=> AMP + Diphosphate + Acetyl-CoA (R00235, EC 6.2.1.1). Catalysed by acetyl-CoA synthetase: QNH10_16725, acsA (QNH10_16830).
Acetaldehyde <=> Acetate. Acetaldehyde + NADP+ + H2O <=> Acetate + NADPH + H+ (R00711, EC 1.2.1.-). Catalysed by aldehyde dehydrogenase: QNH10_04070.
Ethanol <=> Acetaldehyde. Ethanol + NAD+ <=> Acetaldehyde + NADH + H+ (R00754, EC 1.1.1.1). Catalysed by alcohol dehydrogenase, propanol-preferring: QNH10_06810.

Compounds on the reference map, across all species:
Pyruvate; Acetyl-CoA; D-Glucose; Acetate; Oxaloacetate; Thiamin diphosphate; Phosphoenolpyruvate; Acetaldehyde; D-Fructose 6-phosphate; D-Glucose 1-phosphate; Glycerone phosphate; D-Glyceraldehyde 3-phosphate; (S)-Lactate; 3-Phospho-D-glycerate; beta-D-Glucose; 3-Phospho-D-glyceroyl phosphate; alpha-D-Glucose; D-Fructose 1,6-bisphosphate; Ethanol; 2-Phospho-D-glycerate; alpha-D-Glucose 6-phosphate; 2,3-Bisphospho-D-glycerate; beta-D-Glucose 6-phosphate; Salicin; 2-(alpha-Hydroxyethyl)thiamine diphosphate; Arbutin; Arbutin 6-phosphate; Salicin 6-phosphate; Enzyme N6-(lipoyl)lysine; Enzyme N6-(dihydrolipoyl)lysine; [Dihydrolipoyllysine-residue acetyltransferase] S-acetyldihydrolipoyllysine

The pathway described above: Glycolysis / Gluconeogenesis - Sporosarcina thermotolerans
KEGG pathway stho00010
Class: Metabolism > Carbohydrate metabolism

Glycolysis is the process of converting glucose into pyruvate and generating small amounts of ATP (energy) and NADH (reducing power). It is a central pathway that produces important precursor metabolites: six-carbon compounds of glucose-6P and fructose-6P and three-carbon compounds of glycerone-P, glyceraldehyde-3P, glycerate-3P, phosphoenolpyruvate, and pyruvate. Acetyl-CoA, another important precursor metabolite, is produced by oxidative decarboxylation of pyruvate. When the enzyme genes of this pathway are examined in completely sequenced genomes, the reaction steps of three-carbon compounds from glycerone-P to pyruvate form a conserved core module, which is found in almost all organisms and which sometimes contains operon structures in bacterial genomes. Gluconeogenesis is a synthesis pathway of glucose from noncarbohydrate precursors. It is essentially a reversal of glycolysis with minor variations of alternative paths.

Related pathways:
Citrate cycle (TCA cycle); Pentose phosphate pathway; Starch and sucrose metabolism; Pyruvate metabolism; Propanoate metabolism; Carbon fixation by Calvin cycle
